One subsystem of EMBL GEMs Methyloversatilis thermotolerans 3t, a genome-scale metabolic model of Methyloversatilis thermotolerans 3t: 10 reactions and 10 genes.
The model file names no subsystems; reactions are grouped by the subsystem or pathway that their identifiers have in BiGG, VMH, KEGG or MetaCyc, so a group may be only a fragment of its pathway.

1. Formate-tetrahydrofolate ligase, EC 6.3.4.3
   ATP + Formate + 5,6,7,8-Tetrahydrofolate → 10-Formyltetrahydrofolate + ADP + Phosphate  (cytosol)
   Genes: WP_018410279.1

2. Methenyltetrahydrofolate cyclohydrolase, EC 3.5.4.9
   H2O + 5,10-Methenyltetrahydrofolate ⇌ 10-Formyltetrahydrofolate + H+  (cytosol)
   Genes: WP_018410270.1 or WP_018410279.1

3. Glycolaldehyde dehydrogenase, EC 1.2.1.21
   Glycolaldehyde + H2O + NAD+ → Glycolate + 2 H+ + NADH  (cytosol)
   Genes: WP_018411387.1 or WP_026224711.1

4. 2-amino-4-hydroxy-6-hydroxymethyldihydropteridine diphosphokinase
   ATP + 2 Amino 4 hydroxy 6 hydroxymethyl 7 8 dihydropteridine → AMP + H+ + 2 Amino 4 hydroxy 6 hydroxymethyl 7 8 dihydropteridine diphosphate  (cytosol)
   Genes: WP_018411425.1

5. Dihydropteroate synthase, EC 2.5.1.15
   4-Aminobenzoate + 2 Amino 4 hydroxy 6 hydroxymethyl 7 8 dihydropteridine diphosphate → Dihydropteroate + Diphosphate  (cytosol)
   Genes: WP_018411425.1 or WP_018411448.1

6. 5 10 methylenetetrahydrofolatereductase  NADPH, EC 1.5.1.20
   2 H+ + 5,10-Methylenetetrahydrofolate + NADPH → 5-Methyltetrahydrofolate + NADP+  (cytosol)
   Genes: WP_018412778.1

7. Dihydrofolate reductase
   7,8-Dihydrofolate + NADP+ ⇌ NADPH + Folate  (cytosol)
   Genes: WP_018412373.1

8. Folate reductase, EC 1.5.1.3
   NADPH + Folate → 7,8-Dihydrofolate + NADP+  (cytosol)
   Genes: WP_018412373.1

9. 5 formethyltetrahydrofolate cyclo ligase, EC 6.3.3.2
   5-Formyltetrahydrofolate + ATP → ADP + 5,10-Methenyltetrahydrofolate + Phosphate  (cytosol)
   Genes: WP_018412051.1

10. Tetrahydrofolate aminomethyltransferase, EC 2.1.2.10
   H2O + 5,10-Methenyltetrahydrofolate → 5-Formyltetrahydrofolate + H+  (cytosol)
   Genes: WP_018410274.1

Subsystem: Folate Metabolism